Proteasomal Pup-dependent pathway in Micromonospora lupini str. Lupac 08

Class: Protein degradation. Proteins placed by automatic annotation (unreviewed entries).

Other members. Genes: Pup (MILUP08_43405, I0L3U8), prcB (MILUP08_43407, I0L3V0), prcA (MILUP08_43408, I0L3V1), pafA (MILUP08_43416, I0L3V9)
